MapMan bin: Coenzyme metabolism > phylloquinone biosynthesis > 2-phytyl-1,4-naphthoquinone methyltransferase (MenG)
Species: Lonicera japonica
Database: MapMan bin assignment (PLAZA 5.0)
Identifier: 7.14.8
Parent bin: Coenzyme metabolism > phylloquinone biosynthesis

Genes assigned to this bin (1):
- Lj3C1055T9
